Alanine and Aspartate Metabolism in Acinetobacter soli GFJ2
Subsystem of EMBL GEMs Acinetobacter soli GFJ2, a genome-scale metabolic model of Acinetobacter soli GFJ2. It holds 9 reactions and 14 genes.
The model file names no subsystems; reactions are grouped by the subsystem or pathway that their identifiers have in BiGG, VMH, KEGG or MetaCyc, so a group may be only a fragment of its pathway.

reaction | equation | compartment | EC | gene rule | PMID
ALAR: Alanine racemase | L-Alanine ⇌ D-Alanine | cytosol | 5.1.1.1 | WP_076032146.1 or WP_076033331.1 | -
DAAD: D-Amino acid dehydrogenase | D-Alanine + FAD + H2O → FADH2 + Ammonium + Pyruvate | cytosol | 1.4.99.1 | KCV09_RS11405 [WP_004941675_1] | -
ALATA_L: L-alanine transaminase | 2-Oxoglutarate + L-Alanine ⇌ L-Glutamate + Pyruvate | cytosol | 2.6.1.2 | WP_004937057.1 or WP_076032780.1 | -
ASPTA: Aspartate transaminase | 2-Oxoglutarate + L-Aspartate ⇌ L-Glutamate + Oxaloacetate | cytosol | 2.6.1.1 | WP_004937057.1 or KCV09_RS07160 [WP_004939227_1] or pdxR [WP_048765311_1] or WP_076032526.1 or WP_076033604.1 | -
ASADi: Aspartate semialdehyde dehydrogenase  irreversible | 4-Phospho-L-aspartate + H+ + NADPH → L-Aspartate 4-semialdehyde + NADP+ + Phosphate | cytosol | 1.2.1.11 | WP_004932718.1 | -
ASNN: L-asparaginase | L-Asparagine + H2O → L-Aspartate + Ammonium | cytosol | 3.5.1.38 | WP_076033453.1 | -
ASNS1: Asparagine synthase (glutamine-hydrolysing) | L-Aspartate + ATP + L-Glutamine + H2O → AMP + L-Asparagine + L-Glutamate + H+ + Diphosphate | cytosol | 6.3.5.4 | WP_076032120.1 | -
ASPO1: L-aspartate oxidase | L-Aspartate + H2O + O2 → Hydrogen peroxide + Ammonium + Oxaloacetate | cytosol | 1.4.3.2 | WP_076032045.1 | -
ASPT: L-aspartase | L-Aspartate → Fumarate + Ammonium | cytosol | 4.3.1.1 | KCV09_RS04680 [WP_025096067_1] | -

Genes: WP_076032146.1, WP_076033331.1, WP_004937057.1, WP_076032780.1, WP_004932718.1, WP_076033453.1, WP_076032120.1, WP_076032045.1, KCV09_RS04680, KCV09_RS07160, pdxR, WP_076032526.1, WP_076033604.1, KCV09_RS11405